Protein translocation > chloroplast > outer envelope TOC translocation system > regulatory kinase (KOG1)
Selaginella moellendorffii, MapMan bin assignment (PLAZA 5.0)

Identifier: 23.1.2.6
Parent bin: Protein translocation > chloroplast > outer envelope TOC translocation system

Genes assigned to this bin (1):
- SMO143G0194
